# RNA processing > RNA homeostasis > mRNA deadenylation-dependent decay > mRNA deadenylation > CCR4-NOT complex > component NOT2

Organism: Beta vulgaris subsp. vulgaris
Source: MapMan bin assignment (MapMan store resource 534)

Genes assigned to this bin (2):
- bv6_132040_dgmq
- bv3_052400_rzxn

Identifier: 16.4.3.1.2.4
Parent bin: RNA processing > RNA homeostasis > mRNA deadenylation-dependent decay > mRNA deadenylation > CCR4-NOT complex
